Pathway: Fatty acid biosynthesis - Halorubrum sp. PV6
KEGG pathway halp00061
Organism: Halorubrum sp. PV6 (Prokaryotes > Archaea > Methanobacteriota > Halorubrum)
The steps and any description are KEGG's general ones. This genome's genes are matched to them by orthology.
Class: Metabolism > Lipid metabolism

Reactions:
* Acetoacetyl-[acp] <=> (3R)-3-Hydroxybutanoyl-[acyl-carrier protein]. (3R)-3-Hydroxybutanoyl-[acyl-carrier protein] + NADP+ <=> Acetoacetyl-[acp] + NADPH + H+ (R04533, EC 1.1.1.100). Catalysed by 3-oxoacyl-[acyl-carrier protein] reductase: DOS48_11155, DOS48_10395.
* 3-Oxohexanoyl-[acp] <=> (3R)-3-Hydroxyhexanoyl-[acyl-carrier protein]. (3R)-3-Hydroxyhexanoyl-[acyl-carrier protein] + NADP+ <=> 3-Oxohexanoyl-[acp] + NADPH + H+ (R04953, EC 1.1.1.100). Catalysed by 3-oxoacyl-[acyl-carrier protein] reductase: DOS48_11155, DOS48_10395.
* 3-Oxooctanoyl-[acp] <=> (3R)-3-Hydroxyoctanoyl-[acyl-carrier protein]. (3R)-3-Hydroxyoctanoyl-[acyl-carrier protein] + NADP+ <=> 3-Oxooctanoyl-[acp] + NADPH + H+ (R04536, EC 1.1.1.100). Catalysed by 3-oxoacyl-[acyl-carrier protein] reductase: DOS48_11155, DOS48_10395.
* 3-Oxodecanoyl-[acp] <=> (3R)-3-Hydroxydecanoyl-[acyl-carrier protein]. (3R)-3-Hydroxydecanoyl-[acyl-carrier protein] + NADP+ <=> 3-Oxodecanoyl-[acp] + NADPH (R04534, EC 1.1.1.100). Catalysed by 3-oxoacyl-[acyl-carrier protein] reductase: DOS48_11155, DOS48_10395.
* 3-Oxododecanoyl-[acp] <=> (3R)-3-Hydroxydodecanoyl-[acyl-carrier protein]. (3R)-3-Hydroxydodecanoyl-[acyl-carrier protein] + NADP+ <=> 3-Oxododecanoyl-[acp] + NADPH + H+ (R04964, EC 1.1.1.100). Catalysed by 3-oxoacyl-[acyl-carrier protein] reductase: DOS48_11155, DOS48_10395.
* 3-Oxotetradecanoyl-[acp] <=> (3R)-3-Hydroxytetradecanoyl-[acyl-carrier protein]. (3R)-3-Hydroxytetradecanoyl-[acyl-carrier protein] + NADP+ <=> 3-Oxotetradecanoyl-[acp] + NADPH + H+ (R04566, EC 1.1.1.100). Catalysed by 3-oxoacyl-[acyl-carrier protein] reductase: DOS48_11155, DOS48_10395.
* 3-Oxohexadecanoyl-[acp] <=> (3R)-3-Hydroxypalmitoyl-[acyl-carrier protein]. (3R)-3-Hydroxypalmitoyl-[acyl-carrier protein] + NADP+ <=> 3-Oxohexadecanoyl-[acp] + NADPH + H+ (R04543, EC 1.1.1.100). Catalysed by 3-oxoacyl-[acyl-carrier protein] reductase: DOS48_11155, DOS48_10395.
* Acetyl-CoA <=> Malonyl-CoA. ATP + Acetyl-CoA + HCO3- <=> ADP + Orthophosphate + Malonyl-CoA (R00742, EC 6.4.1.2). Catalysed by acetyl-CoA/propionyl-CoA/long-chain acyl-CoA carboxylase, biotin carboxylase, biotin carboxyl carrier protein: DOS48_12845.
* Acetyl-CoA + Malonyl-[acyl-carrier protein] => Acetoacetyl-[acp]. Acetyl-CoA + Malonyl-[acyl-carrier protein] <=> Acetoacetyl-[acp] + CoA + CO2 (R10707, EC 2.3.1.180). Catalysed by 3-oxoacyl-[acyl-carrier-protein] synthase III: DOS48_07450.
* Hexadecanoic acid => Palmitoyl-CoA. ATP + Hexadecanoic acid + CoA <=> AMP + Palmitoyl-CoA + Diphosphate (R01280, EC 6.2.1.3). Catalysed by long-chain-fatty-acid---CoA ligase: DOS48_11035.
* 3-Oxoacyl-[acyl-carrier protein] <=> (3R)-3-Hydroxyacyl-[acyl-carrier protein]. (3R)-3-Hydroxyacyl-[acyl-carrier protein] + NADP+ <=> 3-Oxoacyl-[acyl-carrier protein] + NADPH + H+ (R02767, EC 1.1.1.100). Catalysed by 3-oxoacyl-[acyl-carrier protein] reductase: DOS48_11155, DOS48_10395.
* 3-Oxostearoyl-[acp] <=> (3R)-3-Hydroxyoctadecanoyl-[acyl-carrier protein]. 3-Oxostearoyl-[acp] + NADPH + H+ <=> (3R)-3-Hydroxyoctadecanoyl-[acyl-carrier protein] + NADP+ (R07763, EC 1.1.1.100). Catalysed by 3-oxoacyl-[acyl-carrier protein] reductase: DOS48_11155, DOS48_10395.
* Long-chain fatty acid => Long-chain acyl-CoA. ATP + Long-chain fatty acid + CoA <=> AMP + Diphosphate + Long-chain acyl-CoA (R00390, EC 6.2.1.3). Catalysed by long-chain-fatty-acid---CoA ligase: DOS48_11035.

Compounds on the reference map, across all species:
Acetyl-CoA; Malonyl-CoA; Palmitoyl-CoA; Acyl-[acyl-carrier protein]; Acyl-carrier protein; Hexadecanoic acid; Malonate; Long-chain fatty acid; 3-Oxoacyl-[acyl-carrier protein]; trans-2,3-Dehydroacyl-[acyl-carrier protein]; (9Z)-Octadecenoic acid; Oleoyl-[acyl-carrier protein]; Malonyl-[acyl-carrier protein]; (3R)-3-Hydroxyacyl-[acyl-carrier protein]; Octadecanoic acid; Decanoic acid; Dodecanoic acid; Long-chain acyl-CoA; Acetyl-[acyl-carrier protein]; Octadecanoyl-[acyl-carrier protein]; cis-Dec-3-enoyl-[acp]; But-2-enoyl-[acyl-carrier protein]; (3R)-3-Hydroxybutanoyl-[acyl-carrier protein]; (3R)-3-Hydroxydecanoyl-[acyl-carrier protein]; (3R)-3-Hydroxyoctanoyl-[acyl-carrier protein]; (3R)-3-Hydroxypalmitoyl-[acyl-carrier protein]; (3R)-3-Hydroxytetradecanoyl-[acyl-carrier protein]; Dodecanoyl-[acyl-carrier protein]; Acetoacetyl-[acp]; Butyryl-[acp]; 3-Oxohexanoyl-[acp]; (3R)-3-Hydroxyhexanoyl-[acyl-carrier protein]; trans-Hex-2-enoyl-[acp]; Hexanoyl-[acp]; 3-Oxooctanoyl-[acp]; trans-Oct-2-enoyl-[acp]; Octanoyl-[acp]; 3-Oxodecanoyl-[acp]; trans-Dec-2-enoyl-[acp]; Decanoyl-[acp]; 3-Oxododecanoyl-[acp]; (3R)-3-Hydroxydodecanoyl-[acyl-carrier protein]; trans-Dodec-2-enoyl-[acp]; 3-Oxotetradecanoyl-[acp]; trans-Tetradec-2-enoyl-[acp]; Tetradecanoyl-[acp]; 3-Oxohexadecanoyl-[acp]; trans-Hexadec-2-enoyl-[acp]; Hexadecanoyl-[acp]; Octanoic acid; Tetradecanoic acid; (9Z)-Hexadecenoic acid; 3-Oxostearoyl-[acp]; (3R)-3-Hydroxyoctadecanoyl-[acyl-carrier protein]; (2E)-Octadecenoyl-[acp]; Hexadecenoyl-[acyl-carrier protein]; Long-chain acyl-[acyl-carrier protein]; n-7 Unsaturated acyl-[acyl-carrier protein]

Modules complete in this genome:
* beta-Oxidation, acyl-CoA synthesis (M00086)

Related pathways:
* Citrate cycle (TCA cycle); Fatty acid degradation; beta-Alanine metabolism; Glycerolipid metabolism; Glycerophospholipid metabolism; Pyruvate metabolism; Lipoic acid metabolism
